Bladder cancer - Loxodonta africana (African savanna elephant)
KEGG pathway lav05219
Organism: Loxodonta africana (African savanna elephant) (Eukaryotes > Animals > Mammals > Proboscidea)
Derived from the reference map by orthology, which does not show that the pathway is active here.
Class: Human Diseases > Cancer: specific types

The urothelium covers the luminal surface of almost the entire urinary tract, extending from the renal pelvis, through the ureter and bladder, to the proximal urethra. The majority of urothelial carcinoma are bladder carcinomas, and urothelial carcinomas of the renal pelvis and ureter account for only approximately 7% of the total. Urothelial tumours arise and evolve through divergent phenotypic pathways. Some tumours progress from urothelial hyperplasia to low-grade non-invasive superficial papillary tumours. More aggressive variants arise either from flat, high-grade carcinoma in situ (CIS) and progress to invasive tumours, or they arise de novo as invasive tumours. Low-grade papillary tumors frequently show a constitutive activation of the receptor tyrosine kinase-Ras pathway, exhibiting activating mutations in the HRAS and fibroblast growth factor receptor 3 (FGFR3) genes. In contrast, CIS and invasive tumors frequently show alterations in the TP53 and RB genes and pathways. Invasion and metastases are promoted by several factors that alter the tumour microenvironment, including the aberrant expression of E-cadherins (E-cad), matrix metalloproteinases (MMPs), angiogenic factors such as vascular endothelial growth factor (VEGF).

[Interactions and regulation (reference wiring, genes placed by orthology)]
* FGFR3 acts indirectly on KRAS/NRAS.
* KRAS/NRAS activates BRAF/RAF1/ARAF.
* BRAF/RAF1/ARAF activates MAP2K1/MAP2K2 by phosphorylation.
* MAP2K1/MAP2K2 activates MAPK3/MAPK1 by phosphorylation.
* MAPK3/MAPK1 activates RPS6KA5 by phosphorylation.
* RASSF1 has lost its interaction with KRAS/NRAS.
* DAPK1/DAPK3/DAPK2 has lost its interaction with MAPK3/MAPK1.
* 104845647 [CDKN2A] has lost its interaction with MDM2.
* MDM2 inhibits TP53.
* CDKN1A has lost its interaction with the complex of CDK4 + CCND1.
* The complex of CDK4 + CCND1 phosphorylates RB1.
* 104845647 [CDKN2A] has lost its interaction with the complex of CDK4 + CCND1.
* E2F1/E2F2/E2F3 dissociates from RB1.
* EGF activates ERBB2 and EGFR.

[Genes]
* FGFR3 (100674054): fibroblast growth factor receptor 3 isoform X1 [K05094; EC 2.7.10.1]
* KRAS (100661512): GTPase KRas isoform X2 [K07827]
* NRAS (100659051): GTPase NRas [K07828]
* ARAF (100671404): serine/threonine-protein kinase A-Raf isoform X3 [K08845; EC 2.7.11.1]
* BRAF (100664119): serine/threonine-protein kinase B-raf [K04365; EC 2.7.11.1]
* RAF1 (100655727): RAF proto-oncogene serine/threonine-protein kinase isoform X1 [K04366; EC 2.7.11.1]
* MAP2K1 (100667623): dual specificity mitogen-activated protein kinase kinase 1 [K04368; EC 2.7.12.2]
* MAP2K2 (100657587): dual specificity mitogen-activated protein kinase kinase 2 [K04369; EC 2.7.12.2]
* MAPK3 (100658240): mitogen-activated protein kinase 3 [K04371; EC 2.7.11.24]
* MAPK1 (100665157): mitogen-activated protein kinase 1 [K04371; EC 2.7.11.24]
* RPS6KA5 (100664075): ribosomal protein S6 kinase alpha-5 isoform X1 [K04445; EC 2.7.11.1]
* MYC (100665874): myc proto-oncogene protein [K04377]
* RASSF1 (100668441): ras association domain-containing protein 1 isoform X1 [K09850]
* DAPK1 (100669366): death-associated protein kinase 1 isoform X2 [K08803; EC 2.7.11.1]
* DAPK3 (100670001): death-associated protein kinase 3 isoform X2 [K08803; EC 2.7.11.1]
* DAPK2 (100669221): death-associated protein kinase 2 isoform X1 [K08803; EC 2.7.11.1]
* 104845647: cyclin-dependent kinase inhibitor 2A [K06621]
* MDM2 (100669448): E3 ubiquitin-protein ligase Mdm2 isoform X2 [K06643; EC 2.3.2.27]
* TP53 (100663725): cellular tumor antigen p53 isoform X1 [K04451]
* CDKN1A (100671706): cyclin-dependent kinase inhibitor 1 [K06625]
* CCND1 (100669703): G1/S-specific cyclin-D1 [K04503]
* CDK4 (104847103): cyclin-dependent kinase 4 [K02089; EC 2.7.11.22]
* RB1 (100673196): retinoblastoma-associated protein [K06618]
* E2F1 (100664468): LOW QUALITY PROTEIN: transcription factor E2F1 [K17454]
* E2F2 (100665816): transcription factor E2F2 isoform X1 [K09389]
* E2F3 (100656140): transcription factor E2F3 isoform X1 [K06620]
* THBS1 (100667431): thrombospondin-1 [K16857]
* HBEGF (100675899): proheparin-binding EGF-like growth factor isoform X2 [K08523]
* MMP2 (100659450): 72 kDa type IV collagenase [K01398; EC 3.4.24.24]
* MMP9 (100664260): LOW QUALITY PROTEIN: matrix metalloproteinase-9 [K01403; EC 3.4.24.35]
* 100658957: uroplakin-3a-like [K19520]
* UPK3A (100659478): uroplakin-3a [K19520]
* SRC (100675475): proto-oncogene tyrosine-protein kinase Src [K05704; EC 2.7.10.2]
* EGF (100670137): LOW QUALITY PROTEIN: pro-epidermal growth factor [K04357]
* ERBB2 (100662583): receptor tyrosine-protein kinase erbB-2 isoform X2 [K05083; EC 2.7.10.1]
* EGFR (100659125): epidermal growth factor receptor isoform X1 [K04361; EC 2.7.10.1]
* TYMP (100656090): thymidine phosphorylase [K00758; EC 2.4.2.4]
* VEGFA (100661392): vascular endothelial growth factor A [K05448]
* MMP1 (100656422): interstitial collagenase [K01388; EC 3.4.24.7]
* CXCL8 (100664099): interleukin-8 [K10030]
* CDH1 (100659456): cadherin-1 [K05689]

[Related pathways]
* MAPK signaling pathway; ErbB signaling pathway; Cell cycle; p53 signaling pathway; VEGF signaling pathway; Adherens junction
